Pathway: Dioxin degradation - Mycolicibacterium holsaticum
KEGG pathway mhol00621
Organism: Mycolicibacterium holsaticum (Prokaryotes > Bacteria > Actinomycetota > Mycolicibacterium)
Projected from a reference pathway through KEGG orthologs, so not all of it need apply to this organism.
Only part of this genome's gene assignments is listed here.
Class: Metabolism > Xenobiotics biodegradation and metabolism

Dioxins and dioxin-like compounds, including PCDDs, PCDFs and PCBs, are persistent organic pollutants (POPs) that are resistant to environmental degradation. However, POPs can be degraded by certain microorganisms with acquisition of a novel set of enzymes, such as biphenyl degradation by Paraburkholderia xenovorans LB400 involving four novel enzymes encoded in operon-like structures. DDT, another POP, and carbazol are also known to be degraded in similar pathways.

Reactions:
- 2-Hydroxy-2,4-pentadienoate => 4-Hydroxy-2-oxopentanoate. 2-Hydroxy-2,4-pentadienoate + H2O <=> 4-Hydroxy-2-oxopentanoate (R02601, EC 4.2.1.80). Catalysed by 2-keto-4-pentenoate hydratase: K3U96_03305, K3U96_18975.
- 4-Hydroxy-2-oxopentanoate => Pyruvate + Acetaldehyde. Acetaldehyde + Pyruvate <=> 4-Hydroxy-2-oxopentanoate (R00750, EC 4.1.3.39). Catalysed by 4-hydroxy 2-oxovalerate aldolase: dmpG (K3U96_03315).
